Organism: Populus trichocarpa

Inferred computationally, by protein orthology, from the curated rice pathway; names of forms and residue numbers follow that pathway's proteins.

Steps (the source gives no order; links and order are inferred where one step's product is used by another):

1. Recruitment of DNA2 endonuclease
Processive complex:Okazaki fragment:Flap:RPA heterotrimer + LOC7463392 → Processive complex:Okazaki fragment:Flap:RPA heterotrimer:DNA2
Takes place in: nucleoplasm
Where:
  Processive complex:Okazaki fragment:Flap:RPA heterotrimer = complex of Processive complex:Okazaki fragment:Flap, RPA-C
  Processive complex:Okazaki fragment:Flap = complex of Processive complex:Okazaki fragment, Flap
  Processive complex:Okazaki fragment = complex of Processive complex, Okazaki fragment
  Processive complex = complex of DNA polymerase delta tetramer, RNA primer:DNA primer:origin duplex:PCNA homotrimer
  DNA polymerase delta tetramer = complex of LOC7466858, Homologues of POLD2, LOC18095449, Ghost homologue of POLD4
  Homologues of POLD2 = any of LOC7483976, LOC7479528
  RNA primer:DNA primer:origin duplex:PCNA homotrimer = complex of RNA primer:origin duplex:DNA primer, PCNA homotrimer
  RNA primer:origin duplex:DNA primer = complex of DNA primer, RNA primer:origin duplex:DNA polymerase alpha:primase complex
  RNA primer:origin duplex:DNA polymerase alpha:primase complex = complex of RNA primer, origin of replication, DNA polymerase alpha:primase
  DNA polymerase alpha:primase = complex of LOC7483107, LOC18102432, LOC7481211, Ghost homologue of POLA4
  PCNA homotrimer = complex of 3 Homologues of PCNA
  Homologues of PCNA = any of LOC7481501, LOC7478554
  RPA-C = complex of Homologues of RPA3, Ghost homologue of RPA1C, Ghost homologue of RPA2C
  Homologues of RPA3 = any of Potri.006G212100.v4.1, Potri.006G211900.v4.1
  Processive complex:Okazaki fragment:Flap:RPA heterotrimer:DNA2 = complex of Processive complex:Okazaki fragment:Flap:RPA heterotrimer, LOC7463392
Next: step 2

2. Removal of RNA primer and dissociation of RPA and DNA2
Processive complex:Okazaki fragment:Flap:RPA heterotrimer:DNA2 → Processive complex:Okazaki fragment:Remaining flap + RPA-C + LOC7463392 + AMP + CMP + GMP + UMP
Takes place in: nucleoplasm
Where:
  Processive complex:Okazaki fragment:Remaining flap = complex of Okazaki fragment, Remaining Flap, origin of replication, PCNA homotrimer, DNA polymerase delta tetramer
  CMP = cytidine 5'-monophosphate(2-)
  GMP = guanosine 5'-monophosphate(2-)
  UMP = uridine 5'-monophosphate(2-)
Next: step 1, step 3

3. Removal of remaining Flap
Processive complex:Okazaki fragment:Remaining flap → Processive complex:nicked DNA from adjacent Okazaki fragments
Takes place in: nucleoplasm
Enzyme or catalyst: Potri.013G000700.v4.1, 5'-flap endonuclease activity
Where:
  Processive complex:nicked DNA from adjacent Okazaki fragments = complex of origin of replication, PCNA homotrimer, DNA polymerase delta tetramer, Okazaki fragment minus Flap

4. Joining of adjacent Okazaki fragments
Okazaki fragment → ligated okazaki fragment
Takes place in: nucleoplasm
Enzyme or catalyst: LOC7463320, DNA ligase activity (EC 6.5.1)

Members (14): LOC18095449, LOC18102432, LOC7463320, LOC7463392, LOC7466858, LOC7478554, LOC7479528, LOC7481211, LOC7481501, LOC7483107, LOC7483976, Potri.006G211900.v4.1, Potri.006G212100.v4.1, Potri.013G000700.v4.1

Name of the pathway: Maturation
Plant Reactome R-PTI-9675782

Parent pathway: Synthesis of DNA